Phosphatidylcholine biosynthesis in Nasonia vitripennis

Class: Phospholipid metabolism. Proteins placed by automatic annotation (unreviewed entries).

Other members. Genes: LOC100121773 (A0A7M7H6T2)
